Peptidoglycan biosynthesis in Cellulomonas terrae

Class: Cell wall biogenesis. Proteins placed by automatic annotation (unreviewed entries).

Member: D-alanine--D-alanine ligase (EC 6.3.2.4). Genes: ddl (CTE05_12620, A0A511JIF8), ddlA (CTE05_38740, A0A511JQL9)
  2 D-alanine + ATP = D-alanyl-D-alanine + ADP + phosphate + H(+) [RHEA:11224]
Member: UDP-N-acetylmuramate dehydrogenase (EC 1.3.1.98). Genes: murB (CTE05_02540, A0A511JFE7)
  UDP-N-acetyl-alpha-D-muramate + NADP(+) = UDP-N-acetyl-3-O-(1-carboxyvinyl)-alpha-D-glucosamine + NADPH + H(+) [RHEA:12248]
Member: glutamate racemase (EC 5.1.1.3). Genes: murI (CTE05_39820, A0A511JRH6)
  L-glutamate = D-glutamate [RHEA:12813]
Member: UDP-N-acetylmuramoyl-L-alanine--D-glutamate ligase (EC 6.3.2.9). Genes: murD (CTE05_32400, A0A511JQ72)
  UDP-N-acetyl-alpha-D-muramoyl-L-alanine + D-glutamate + ATP = UDP-N-acetyl-alpha-D-muramoyl-L-alanyl-D-glutamate + ADP + phosphate + H(+) [RHEA:16429]
Member: UDP-N-acetylglucosamine 1-carboxyvinyltransferase (EC 2.5.1.7). Genes: murA (CTE05_12580, A0A511JI68)
  phosphoenolpyruvate + UDP-N-acetyl-alpha-D-glucosamine = UDP-N-acetyl-3-O-(1-carboxyvinyl)-alpha-D-glucosamine + phosphate [RHEA:18681]
Member: UDP-N-acetylmuramate--L-alanine ligase (EC 6.3.2.8). Genes: murC (CTE05_32370, A0A511JNT1)
  UDP-N-acetyl-alpha-D-muramate + L-alanine + ATP = UDP-N-acetyl-alpha-D-muramoyl-L-alanine + ADP + phosphate + H(+) [RHEA:23372]
Member: UDP-N-acetylmuramoyl-tripeptide--D-alanyl-D-alanine ligase (EC 6.3.2.10). Genes: murF (CTE05_32420, A0A511JPA3)
  D-alanyl-D-alanine + UDP-N-acetyl-alpha-D-muramoyl-L-alanyl-gamma-D-glutamyl-meso-2,6-diaminopimelate + ATP = UDP-N-acetyl-alpha-D-muramoyl-L-alanyl-gamma-D-glutamyl-meso-2,6-diaminopimeloyl-D-alanyl-D-alanine + ADP + phosphate + H(+) [RHEA:28374]
Member: phospho-N-acetylmuramoyl-pentapeptide-transferase (EC 2.7.8.13). Genes: mraY (CTE05_32410, A0A511JP47)
  UDP-N-acetyl-alpha-D-muramoyl-L-alanyl-gamma-D-glutamyl-meso-2,6-diaminopimeloyl-D-alanyl-D-alanine + di-trans,octa-cis-undecaprenyl phosphate = di-trans,octa-cis-undecaprenyl diphospho-N-acetyl-alpha-D-muramoyl-L-alanyl-D-glutamyl-meso-2,6-diaminopimeloyl-D-alanyl-D-alanine + UMP [RHEA:28386]
Member: undecaprenyldiphospho-muramoylpentapeptide beta-N-acetylglucosaminyltransferase (EC 2.4.1.227). Genes: murG (CTE05_32380, A0A511JNT4)
  di-trans,octa-cis-undecaprenyl diphospho-N-acetyl-alpha-D-muramoyl-L-alanyl-D-glutamyl-meso-2,6-diaminopimeloyl-D-alanyl-D-alanine + UDP-N-acetyl-alpha-D-glucosamine = di-trans,octa-cis-undecaprenyl diphospho-[N-acetyl-alpha-D-glucosaminyl-(1->4)]-N-acetyl-alpha-D-muramoyl-L-alanyl-D-glutamyl-meso-2,6-diaminopimeloyl-D-alanyl-D-alanine + UDP + H(+) [RHEA:31227]
Other members. Genes: CTE05_25910 (A0A511JM72), murE (CTE05_32430, A0A511JNY3)
